AGORA2 Photorhabdus luminescens BA1: Fatty acid synthesis
Organism: Photorhabdus luminescens BA1
119 reactions and 26 genes.
Reactions are grouped by the subsystem they have in other AGORA2 strains.

1. 2-methylpropionyl-ACPmalonyl-[acyl-carrier-protein] C-acyltransferase (decarboxylating) (3OAS2M3), EC 2.3.1.41
   2-methylpropionyl-ACP,isobutyryl-ACP + H+ + Malonyl-[acyl-carrier protein] → 4-methyl-3-oxo-pentanoyl-ACP + acyl carrier protein + CO2  (cytoplasm)
   Genes: (BA1DRAFT_RS12450 or BA1DRAFT_RS12455 or BA1DRAFT_RS01890 or BA1DRAFT_RS18540 or BA1DRAFT_RS12580 or BA1DRAFT_RS10510) and (BA1DRAFT_RS08590 or BA1DRAFT_RS18520)

2. 4-methyl-3-oxo-pentanoyl-ACPNADP+ oxidoreductase (3OAR4M5), EC 1.1.1.100
   4-methyl-3-oxo-pentanoyl-ACP + H+ + NADPH ⇌ 4-methyl-3-hydroxy-pentanoyl-ACP + NADP+  (cytoplasm)
   Genes: BA1DRAFT_RS02570 or BA1DRAFT_RS18530 or BA1DRAFT_RS10530 or BA1DRAFT_RS08410 or BA1DRAFT_RS12570 or BA1DRAFT_RS04300

3. acyl-[acyl-carrier-protein] synthetase  (n-C12:0) (AACPS7), EC 6.2.1.20
   acyl carrier protein + ATP + laurate → AMP + Dodecanoyl-ACP (n-C12:0ACP) + Diphosphate  (cytoplasm)

4. 3-oxoacyl-[acyl-carrier-protein] synthase (n-C14:0) (3OAS140), EC 2.3.1.41
   Dodecanoyl-ACP (n-C12:0ACP) + H+ + Malonyl-[acyl-carrier protein] → 3-Oxotetradecanoyl-[acyl-carrier protein] + acyl carrier protein + CO2  (cytoplasm)
   Genes: ((BA1DRAFT_RS08590 or BA1DRAFT_RS18520) and (BA1DRAFT_RS12580 or BA1DRAFT_RS10510 or BA1DRAFT_RS01890 or BA1DRAFT_RS12455 or BA1DRAFT_RS12450 or BA1DRAFT_RS18540)) or BA1DRAFT_RS10710

5. 3-oxoacyl-[acyl-carrier-protein] reductase (n-C14:0) (3OAR140), EC 1.1.1.100
   3-Oxotetradecanoyl-[acyl-carrier protein] + H+ + NADPH ⇌ (R)-3-Hydroxytetradecanoyl-[acyl-carrier protein] + NADP+  (cytoplasm)
   Genes: BA1DRAFT_RS02570 or BA1DRAFT_RS10530 or BA1DRAFT_RS18530 or BA1DRAFT_RS08410 or BA1DRAFT_RS12570 or BA1DRAFT_RS04300

6. 3-methylbutanoyl-ACPmalonyl-[acyl-carrier-protein] C-acyltransferase (decarboxylating) (3OAS3M4), EC 2.3.1.41
   3-methylbutanoyl-ACP,isovaleryl-ACP + H+ + Malonyl-[acyl-carrier protein] → 5-methyl-3-oxo-hexanoyl-ACP + acyl carrier protein + CO2  (cytoplasm)
   Genes: (BA1DRAFT_RS18540 or BA1DRAFT_RS12455 or BA1DRAFT_RS01890 or BA1DRAFT_RS12450 or BA1DRAFT_RS10510 or BA1DRAFT_RS12580) and (BA1DRAFT_RS18520 or BA1DRAFT_RS08590)

7. 5-methyl-3-oxo-hexanoyl-ACPNADP+ oxidoreductase (3OAR5M6), EC 1.1.1.100
   5-methyl-3-oxo-hexanoyl-ACP + H+ + NADPH ⇌ 5-methyl-3-hydroxy-hexanoyl-ACP + NADP+  (cytoplasm)
   Genes: BA1DRAFT_RS04300 or BA1DRAFT_RS12570 or BA1DRAFT_RS08410 or BA1DRAFT_RS18530 or BA1DRAFT_RS10530 or BA1DRAFT_RS02570

8. 5-methyl-3-hydroxy-hexanoyl-ACP hydro-lyase (3HAD5M6), EC 4.2.1.59
   5-methyl-3-hydroxy-hexanoyl-ACP → 5-methyl-trans-hex-2-enoyl-ACP + H2O  (cytoplasm)

9. 5-methyl-trans-hex-2-enoyl-ACPNAD+ oxidoreductase (A-specific) (EAR5M6x), EC 1.3.1.9
   5-methyl-trans-hex-2-enoyl-ACP + H+ + NADH → 5-methyl-hexanoyl-ACP + NAD+  (cytoplasm)
   Genes: BA1DRAFT_RS03670

10. 5-methyl-hexanoyl-ACPmalonyl-[acyl-carrier-protein] C-acyltransferase (decarboxylating) (3OAS5M6), EC 2.3.1.41
   5-methyl-hexanoyl-ACP + H+ + Malonyl-[acyl-carrier protein] → 7-methyl-3-oxo-octanoyl-ACP + acyl carrier protein + CO2  (cytoplasm)
   Genes: (BA1DRAFT_RS18540 or BA1DRAFT_RS01890 or BA1DRAFT_RS12455 or BA1DRAFT_RS12450 or BA1DRAFT_RS10510 or BA1DRAFT_RS12580) and (BA1DRAFT_RS18520 or BA1DRAFT_RS08590)

11. 7-methyl-3-oxo-octanoyl-ACPNADP+ oxidoreductase (3OAR7M8), EC 1.1.1.100
   7-methyl-3-oxo-octanoyl-ACP + H+ + NADPH ⇌ 7-methyl-3-hydroxy-octanoyl-ACP + NADP+  (cytoplasm)
   Genes: BA1DRAFT_RS12570 or BA1DRAFT_RS04300 or BA1DRAFT_RS02570 or BA1DRAFT_RS18530 or BA1DRAFT_RS10530 or BA1DRAFT_RS08410

12. 7-methyl-3-hydroxy-octanoyl-ACP hydro-lyase (3HAD7M8), EC 4.2.1.59
   7-methyl-3-hydroxy-octanoyl-ACP → 7-methyl-trans-oct-2-enoyl-ACP + H2O  (cytoplasm)

13. 7-methyl-trans-oct-2-enoyl-ACPNAD+ oxidoreductase (A-specific) (EAR7M8x), EC 1.3.1.9
   7-methyl-trans-oct-2-enoyl-ACP + H+ + NADH → 7-methyl-octanoyl-ACP + NAD+  (cytoplasm)
   Genes: BA1DRAFT_RS03670

14. 7-methyl-octanoyl-ACPmalonyl-[acyl-carrier-protein] C-acyltransferase (decarboxylating) (3OAS7M8), EC 2.3.1.41
   7-methyl-octanoyl-ACP + H+ + Malonyl-[acyl-carrier protein] → 9-methyl-3-oxo-decanoyl-ACP + acyl carrier protein + CO2  (cytoplasm)
   Genes: (BA1DRAFT_RS18540 or BA1DRAFT_RS12450 or BA1DRAFT_RS01890 or BA1DRAFT_RS12455 or BA1DRAFT_RS10510 or BA1DRAFT_RS12580) and (BA1DRAFT_RS18520 or BA1DRAFT_RS08590)

15. 9-methyl-3-oxo-decanoyl-ACPNADP+ oxidoreductase (3OAR9M10), EC 1.1.1.100
   9-methyl-3-oxo-decanoyl-ACP + H+ + NADPH ⇌ 9-methyl-3-hydroxy-decanoyl-ACP + NADP+  (cytoplasm)
   Genes: BA1DRAFT_RS02570 or BA1DRAFT_RS10530 or BA1DRAFT_RS18530 or BA1DRAFT_RS08410 or BA1DRAFT_RS12570 or BA1DRAFT_RS04300

16. 9-methyl-3-hydroxy-decanoyl-ACP hydro-lyase (3HAD9M10), EC 4.2.1.59
   9-methyl-3-hydroxy-decanoyl-ACP → 9-methyl-trans-dec-2-enoyl-ACP + H2O  (cytoplasm)

17. 9-methyl-trans-dec-2-enoyl-ACPNAD+ oxidoreductase (A-specific) (EAR9M10x), EC 1.3.1.9
   9-methyl-trans-dec-2-enoyl-ACP + H+ + NADH → 9-methyl-decanoyl-ACP + NAD+  (cytoplasm)
   Genes: BA1DRAFT_RS03670

18. 9-methyl-decanoyl-ACPmalonyl-[acyl-carrier-protein] C-acyltransferase (decarboxylating) (3OAS9M10), EC 2.3.1.41
   9-methyl-decanoyl-ACP + H+ + Malonyl-[acyl-carrier protein] → 11-methyl-3-oxo-dodecanoyl-ACP + acyl carrier protein + CO2  (cytoplasm)
   Genes: (BA1DRAFT_RS12450 or BA1DRAFT_RS12455 or BA1DRAFT_RS01890 or BA1DRAFT_RS18540 or BA1DRAFT_RS12580 or BA1DRAFT_RS10510) and (BA1DRAFT_RS18520 or BA1DRAFT_RS08590)

19. 11-methyl-3-oxo-dodecanoyl-ACPNADP+ oxidoreductase (3OAR11M12), EC 1.1.1.100
   11-methyl-3-oxo-dodecanoyl-ACP + H+ + NADPH ⇌ 11-methyl-3-hydroxy-dodecanoyl-ACP + NADP+  (cytoplasm)
   Genes: BA1DRAFT_RS08410 or BA1DRAFT_RS10530 or BA1DRAFT_RS18530 or BA1DRAFT_RS02570 or BA1DRAFT_RS04300 or BA1DRAFT_RS12570

20. 11-methyl-3-hydroxy-dodecanoyl-ACP hydro-lyase (3HAD11M12), EC 4.2.1.59
   11-methyl-3-hydroxy-dodecanoyl-ACP → 11-methyl-trans-dodec-2-enoyl-ACP + H2O  (cytoplasm)

21. 11-methyl-trans-dodec-2-enoyl-ACPNAD+ oxidoreductase (A-specific) (EAR11M12x), EC 1.3.1.9
   11-methyl-trans-dodec-2-enoyl-ACP + H+ + NADH → 11-methyl-dodecanoyl-ACP + NAD+  (cytoplasm)
   Genes: BA1DRAFT_RS03670

22. 11-methyl-dodecanoyl-ACPmalonyl-[acyl-carrier-protein] C-acyltransferase (decarboxylating) (3OAS11M12), EC 2.3.1.41
   11-methyl-dodecanoyl-ACP + H+ + Malonyl-[acyl-carrier protein] → 13-methyl-3-oxo-tetra-decanoyl-ACP + acyl carrier protein + CO2  (cytoplasm)
   Genes: (BA1DRAFT_RS18520 or BA1DRAFT_RS08590) and (BA1DRAFT_RS10510 or BA1DRAFT_RS12580 or BA1DRAFT_RS18540 or BA1DRAFT_RS01890 or BA1DRAFT_RS12455 or BA1DRAFT_RS12450)

23. 13-methyl-3-oxo-tetra-decanoyl-ACPNADP+ oxidoreductase (3OAR13M14), EC 1.1.1.100
   13-methyl-3-oxo-tetra-decanoyl-ACP + H+ + NADPH ⇌ 13-methyl-3-hydroxy-tetra-decanoyl-ACP + NADP+  (cytoplasm)
   Genes: BA1DRAFT_RS18530 or BA1DRAFT_RS10530 or BA1DRAFT_RS02570 or BA1DRAFT_RS08410 or BA1DRAFT_RS12570 or BA1DRAFT_RS04300

24. 13-methyl-3-hydroxy-tetra-decanoyl-ACP hydro-lyase (3HAD13M14), EC 4.2.1.59
   13-methyl-3-hydroxy-tetra-decanoyl-ACP → 13-methyl-trans-tetra-dec-2-enoyl-ACP + H2O  (cytoplasm)

25. 13-methyl-trans-tetra-dec-2-enoyl-ACPNAD+ oxidoreductase (A-specific) (EAR13M14x), EC 1.3.1.9
   13-methyl-trans-tetra-dec-2-enoyl-ACP + H+ + NADH → 13-methyl-tetra-decanoyl-ACP + NAD+  (cytoplasm)
   Genes: BA1DRAFT_RS03670

26. 13-methyl-tetra-decanoyl-ACPmalonyl-[acyl-carrier-protein] C-acyltransferase (decarboxylating) (3OAS13M14), EC 2.3.1.41
   13-methyl-tetra-decanoyl-ACP + H+ + Malonyl-[acyl-carrier protein] → 15-methyl-3-oxo-hexa-decanoyl-ACP + acyl carrier protein + CO2  (cytoplasm)
   Genes: (BA1DRAFT_RS10510 or BA1DRAFT_RS12580 or BA1DRAFT_RS18540 or BA1DRAFT_RS12450 or BA1DRAFT_RS12455 or BA1DRAFT_RS01890) and (BA1DRAFT_RS08590 or BA1DRAFT_RS18520)

27. 15-methyl-3-oxo-hexa-decanoyl-ACPNADP+ oxidoreductase (3OAR15M16), EC 1.1.1.100
   15-methyl-3-oxo-hexa-decanoyl-ACP + H+ + NADPH ⇌ 15-methyl-3-hydroxy-hexa-decanoyl-ACP + NADP+  (cytoplasm)
   Genes: BA1DRAFT_RS04300 or BA1DRAFT_RS12570 or BA1DRAFT_RS08410 or BA1DRAFT_RS02570 or BA1DRAFT_RS18530 or BA1DRAFT_RS10530

28. 15-methyl-3-hydroxy-hexa-decanoyl-ACP hydro-lyase (3HAD15M16), EC 4.2.1.59
   15-methyl-3-hydroxy-hexa-decanoyl-ACP → 15-methyl-trans-hexa-dec-2-enoyl-ACP + H2O  (cytoplasm)

29. 15-methyl-trans-hexa-dec-2-enoyl-ACPNAD+ oxidoreductase (A-specific) (EAR15M16x), EC 1.3.1.9
   15-methyl-trans-hexa-dec-2-enoyl-ACP + H+ + NADH → 15-methyl-hexa-decanoyl-ACP + NAD+  (cytoplasm)
   Genes: BA1DRAFT_RS03670

30. 4-methyl-3-oxo-hexanoyl-ACPmalonyl-[acyl-carrier-protein] C-acyltransferase (decarboxylating) (3OAS4M3O6), EC 2.3.1.41
   2-methylbutanoyl-ACP,2-methylbutyryl-ACP + H+ + Malonyl-[acyl-carrier protein] → 4-methyl-3-oxo-hexanoyl-ACP + acyl carrier protein + CO2  (cytoplasm)
   Genes: (BA1DRAFT_RS18540 or BA1DRAFT_RS12455 or BA1DRAFT_RS01890 or BA1DRAFT_RS12450 or BA1DRAFT_RS10510 or BA1DRAFT_RS12580) and (BA1DRAFT_RS18520 or BA1DRAFT_RS08590)

31. 4-methyl-3-oxo-hexanoyl-ACPNADP+ oxidoreductase (3OAR4M6), EC 1.1.1.100
   4-methyl-3-oxo-hexanoyl-ACP + H+ + NADPH ⇌ 4-methyl-3-hydroxy-hexanoyl-ACP + NADP+  (cytoplasm)
   Genes: BA1DRAFT_RS12570 or BA1DRAFT_RS04300 or BA1DRAFT_RS02570 or BA1DRAFT_RS10530 or BA1DRAFT_RS18530 or BA1DRAFT_RS08410

32. 4-methyl-3-hydroxy-hexanoyl-ACP hydro-lyase (3HAD4M6), EC 4.2.1.59
   4-methyl-3-hydroxy-hexanoyl-ACP → 4-methyl-trans-hex-2-enoyl-ACP + H2O  (cytoplasm)

33. 4-methyl-trans-hex-2-enoyl-ACPNAD+ oxidoreductase (A-specific) (EAR4M6x), EC 1.3.1.9
   4-methyl-trans-hex-2-enoyl-ACP + H+ + NADH → 4-methyl-hexanoyl-ACP + NAD+  (cytoplasm)
   Genes: BA1DRAFT_RS03670

34. 4-methyl-hexanoyl-ACPmalonyl-[acyl-carrier-protein] C-acyltransferase (decarboxylating) (3OAS4M6), EC 2.3.1.41
   4-methyl-hexanoyl-ACP + H+ + Malonyl-[acyl-carrier protein] → 6-methyl-3-oxo-octanoyl-ACP + acyl carrier protein + CO2  (cytoplasm)
   Genes: (BA1DRAFT_RS10510 or BA1DRAFT_RS12580 or BA1DRAFT_RS18540 or BA1DRAFT_RS12450 or BA1DRAFT_RS12455 or BA1DRAFT_RS01890) and (BA1DRAFT_RS08590 or BA1DRAFT_RS18520)

35. 6-methyl-3-oxo-octanoyl-ACPNADP+ oxidoreductase (3OAR6M8), EC 1.1.1.100
   6-methyl-3-oxo-octanoyl-ACP + H+ + NADPH ⇌ 6-methyl-3-hydroxy-octanoyl-ACP + NADP+  (cytoplasm)
   Genes: BA1DRAFT_RS08410 or BA1DRAFT_RS02570 or BA1DRAFT_RS18530 or BA1DRAFT_RS10530 or BA1DRAFT_RS04300 or BA1DRAFT_RS12570

36. 6-methyl-3-hydroxy-octanoyl-ACP hydro-lyase (3HAD6M8), EC 4.2.1.59
   6-methyl-3-hydroxy-octanoyl-ACP → 6-methyl-trans-oct-2-enoyl-ACP + H2O  (cytoplasm)

37. 6-methyl-trans-oct-2-enoyl-ACPNAD+ oxidoreductase (A-specific) (EAR6M8x), EC 1.3.1.9
   6-methyl-trans-oct-2-enoyl-ACP + H+ + NADH → 6-methyl-octanoyl-ACP + NAD+  (cytoplasm)
   Genes: BA1DRAFT_RS03670

38. 6-methyl-octanoyl-ACPmalonyl-[acyl-carrier-protein] C-acyltransferase (decarboxylating) (3OAS6M8), EC 2.3.1.41
   6-methyl-octanoyl-ACP + H+ + Malonyl-[acyl-carrier protein] → 8-methyl-3-oxo-decanoyl-ACP + acyl carrier protein + CO2  (cytoplasm)
   Genes: (BA1DRAFT_RS18540 or BA1DRAFT_RS12450 or BA1DRAFT_RS01890 or BA1DRAFT_RS12455 or BA1DRAFT_RS10510 or BA1DRAFT_RS12580) and (BA1DRAFT_RS18520 or BA1DRAFT_RS08590)

39. 8-methyl-3-oxo-decanoyl-ACPNADP+ oxidoreductase (3OAR8M10), EC 1.1.1.100
   8-methyl-3-oxo-decanoyl-ACP + H+ + NADPH ⇌ 8-methyl-3-hydroxy-decanoyl-ACP + NADP+  (cytoplasm)
   Genes: BA1DRAFT_RS02570 or BA1DRAFT_RS10530 or BA1DRAFT_RS18530 or BA1DRAFT_RS08410 or BA1DRAFT_RS12570 or BA1DRAFT_RS04300

40. 8-methyl-3-hydroxy-decanoyl-ACP hydro-lyase (3HAD8M10), EC 4.2.1.59
   8-methyl-3-hydroxy-decanoyl-ACP → 8-methyl-trans-dec-2-enoyl-ACP + H2O  (cytoplasm)

41. 8-methyl-trans-dec-2-enoyl-ACPNAD+ oxidoreductase (A-specific) (EAR8M10x), EC 1.3.1.9
   8-methyl-trans-dec-2-enoyl-ACP + H+ + NADH → 8-methyl-decanoyl-ACP + NAD+  (cytoplasm)
   Genes: BA1DRAFT_RS03670

42. 8-methyl-decanoyl-ACPmalonyl-[acyl-carrier-protein] C-acyltransferase (decarboxylating) (3OAS8M10), EC 2.3.1.41
   8-methyl-decanoyl-ACP + H+ + Malonyl-[acyl-carrier protein] → 10-methyl-3-oxo-dodecanoyl-ACP + acyl carrier protein + CO2  (cytoplasm)
   Genes: (BA1DRAFT_RS01890 or BA1DRAFT_RS12455 or BA1DRAFT_RS12450 or BA1DRAFT_RS18540 or BA1DRAFT_RS12580 or BA1DRAFT_RS10510) and (BA1DRAFT_RS08590 or BA1DRAFT_RS18520)

43. 10-methyl-3-oxo-dodecanoyl-ACPNADP+ oxidoreductase (3OAR10M12), EC 1.1.1.100
   10-methyl-3-oxo-dodecanoyl-ACP + H+ + NADPH ⇌ 10-methyl-3-hydroxy-dodecanoyl-ACP + NADP+  (cytoplasm)
   Genes: BA1DRAFT_RS04300 or BA1DRAFT_RS12570 or BA1DRAFT_RS08410 or BA1DRAFT_RS02570 or BA1DRAFT_RS10530 or BA1DRAFT_RS18530

44. 10-methyl-3-hydroxy-dodecanoyl-ACP hydro-lyase (3HAD10M12), EC 4.2.1.59
   10-methyl-3-hydroxy-dodecanoyl-ACP → 10-methyl-trans-dodec-2-enoyl-ACP + H2O  (cytoplasm)

45. 10-methyl-trans-dodec-2-enoyl-ACPNAD+ oxidoreductase (A-specific) (EAR10M12x), EC 1.3.1.9
   10-methyl-trans-dodec-2-enoyl-ACP + H+ + NADH → 10-methyl-dodecanoyl-ACP + NAD+  (cytoplasm)
   Genes: BA1DRAFT_RS03670

46. 10-methyl-dodecanoyl-ACPmalonyl-[acyl-carrier-protein] C-acyltransferase (decarboxylating) (3OAS10M12), EC 2.3.1.41
   10-methyl-dodecanoyl-ACP + H+ + Malonyl-[acyl-carrier protein] → 12-methyl-3-oxo-tetra-decanoyl-ACP + acyl carrier protein + CO2  (cytoplasm)
   Genes: (BA1DRAFT_RS12580 or BA1DRAFT_RS10510 or BA1DRAFT_RS12450 or BA1DRAFT_RS12455 or BA1DRAFT_RS01890 or BA1DRAFT_RS18540) and (BA1DRAFT_RS18520 or BA1DRAFT_RS08590)

47. 12-methyl-3-oxo-tetra-decanoyl-ACPNADP+ oxidoreductase (3OAR12M14), EC 1.1.1.100
   12-methyl-3-oxo-tetra-decanoyl-ACP + H+ + NADPH ⇌ 12-methyl-3-hydroxy-tetra-decanoyl-ACP + NADP+  (cytoplasm)
   Genes: BA1DRAFT_RS02570 or BA1DRAFT_RS10530 or BA1DRAFT_RS18530 or BA1DRAFT_RS08410 or BA1DRAFT_RS12570 or BA1DRAFT_RS04300

48. 12-methyl-3-hydroxy-tetra-decanoyl-ACP hydro-lyase (3HAD12M14), EC 4.2.1.59
   12-methyl-3-hydroxy-tetra-decanoyl-ACP → 12-methyl-trans-tetra-dec-2-enoyl-ACP + H2O  (cytoplasm)

49. 12-methyl-trans-tetra-dec-2-enoyl-ACPNAD+ oxidoreductase (A-specific) (EAR12M14x), EC 1.3.1.9
   12-methyl-trans-tetra-dec-2-enoyl-ACP + H+ + NADH → 12-methyl-tetra-decanoyl-ACP + NAD+  (cytoplasm)
   Genes: BA1DRAFT_RS03670

50. 12-methyl-tetra-decanoyl-ACPmalonyl-[acyl-carrier-protein] C-acyltransferase (decarboxylating) (3OAS12M14), EC 2.3.1.41
   12-methyl-tetra-decanoyl-ACP + H+ + Malonyl-[acyl-carrier protein] → 14-methyl-3-oxo-hexa-decanoyl-ACP + acyl carrier protein + CO2  (cytoplasm)
   Genes: (BA1DRAFT_RS18540 or BA1DRAFT_RS12450 or BA1DRAFT_RS12455 or BA1DRAFT_RS01890 or BA1DRAFT_RS10510 or BA1DRAFT_RS12580) and (BA1DRAFT_RS08590 or BA1DRAFT_RS18520)

51. 14-methyl-3-oxo-hexa-decanoyl-ACPNADP+ oxidoreductase (3OAR14M16), EC 1.1.1.100
   14-methyl-3-oxo-hexa-decanoyl-ACP + H+ + NADPH ⇌ 14-methyl-3-hydroxy-hexa-decanoyl-ACP + NADP+  (cytoplasm)
   Genes: BA1DRAFT_RS02570 or BA1DRAFT_RS18530 or BA1DRAFT_RS10530 or BA1DRAFT_RS08410 or BA1DRAFT_RS12570 or BA1DRAFT_RS04300

52. 14-methyl-3-hydroxy-hexa-decanoyl-ACP hydro-lyase (3HAD14M16), EC 4.2.1.59
   14-methyl-3-hydroxy-hexa-decanoyl-ACP → 14-methyl-trans-hexa-dec-2-enoyl-ACP + H2O  (cytoplasm)

53. 14-methyl-trans-hexa-dec-2-enoyl-ACPNAD+ oxidoreductase (A-specific) (EAR14M16x), EC 1.3.1.9
   14-methyl-trans-hexa-dec-2-enoyl-ACP + H+ + NADH → 14-methyl-hexa-decanoyl-ACP + NAD+  (cytoplasm)
   Genes: BA1DRAFT_RS03670

54. enoyl-[acyl-carrier-protein] reductase (NADH) (n-C10:0) (EAR100x), EC 1.3.1.9
   H+ + NADH + trans-Dec-2-enoyl-[acyl-carrier protein] → Decanoyl-ACP (n-C10:0ACP) + NAD+  (cytoplasm)
   Genes: BA1DRAFT_RS03670

55. 3-oxoacyl-[acyl-carrier-protein] synthase (n-C12:0) (3OAS120), EC 2.3.1.41
   Decanoyl-ACP (n-C10:0ACP) + H+ + Malonyl-[acyl-carrier protein] → 3-Oxododecanoyl-[acyl-carrier protein] + acyl carrier protein + CO2  (cytoplasm)
   Genes: ((BA1DRAFT_RS18540 or BA1DRAFT_RS12450 or BA1DRAFT_RS12455 or BA1DRAFT_RS01890 or BA1DRAFT_RS10510 or BA1DRAFT_RS12580) and (BA1DRAFT_RS08590 or BA1DRAFT_RS18520)) or BA1DRAFT_RS10710

56. 3-oxoacyl-[acyl-carrier-protein] reductase (n-C12:0) (3OAR120), EC 1.1.1.100
   3-Oxododecanoyl-[acyl-carrier protein] + H+ + NADPH ⇌ (R)-3-Hydroxydodecanoyl-[acyl-carrier protein] + NADP+  (cytoplasm)
   Genes: BA1DRAFT_RS12570 or BA1DRAFT_RS04300 or BA1DRAFT_RS18530 or BA1DRAFT_RS10530 or BA1DRAFT_RS02570 or BA1DRAFT_RS08410

57. 10-methyl-trans-undec-2-enoyl-ACPNAD+ oxidoreductase (A-specific) (EAR10M11x), EC 1.3.1.9
   10-methyl-trans-undec-2-enoyl-ACP + H+ + NADH → 10-methyl-undecanoyl-ACP + NAD+  (cytoplasm)
   Genes: BA1DRAFT_RS03670

58. 10-methyl-undecanoyl-ACPmalonyl-[acyl-carrier-protein] C-acyltransferase (decarboxylating) (3OAS10M11), EC 2.3.1.41
   10-methyl-undecanoyl-ACP + H+ + Malonyl-[acyl-carrier protein] → 12-methyl-3-oxo-tridecanoyl-ACP + acyl carrier protein + CO2  (cytoplasm)
   Genes: (BA1DRAFT_RS08590 or BA1DRAFT_RS18520) and (BA1DRAFT_RS18540 or BA1DRAFT_RS01890 or BA1DRAFT_RS12455 or BA1DRAFT_RS12450 or BA1DRAFT_RS10510 or BA1DRAFT_RS12580)

59. 12-methyl-3-oxo-tridecanoyl-ACPNADP+ oxidoreductase (3OAR12M13), EC 1.1.1.100
   12-methyl-3-oxo-tridecanoyl-ACP + H+ + NADPH ⇌ 12-methyl-3-hydroxy-tridecanoyl-ACP + NADP+  (cytoplasm)
   Genes: BA1DRAFT_RS10530 or BA1DRAFT_RS18530 or BA1DRAFT_RS02570 or BA1DRAFT_RS08410 or BA1DRAFT_RS12570 or BA1DRAFT_RS04300

60. enoyl-[acyl-carrier-protein] reductase (NADH) (n-C12:0) (EAR120x), EC 1.3.1.9
   H+ + NADH + trans-Dodec-2-enoyl-[acyl-carrier protein] → Dodecanoyl-ACP (n-C12:0ACP) + NAD+  (cytoplasm)
   Genes: BA1DRAFT_RS03670

61. 12-methyl-trans-tridec-2-enoyl-ACPNAD+ oxidoreductase (A-specific) (EAR12M13x), EC 1.3.1.9
   12-methyl-trans-tridec-2-enoyl-ACP + H+ + NADH → 12-methyl-tridecanoyl-ACP + NAD+  (cytoplasm)
   Genes: BA1DRAFT_RS03670

62. 12-methyl-tridecanoyl-ACPmalonyl-[acyl-carrier-protein] C-acyltransferase (decarboxylating) (3OAS12M13), EC 2.3.1.41
   12-methyl-tridecanoyl-ACP + H+ + Malonyl-[acyl-carrier protein] → 14-methyl-3-oxo-pentadecanoyl-ACP + acyl carrier protein + CO2  (cytoplasm)
   Genes: (BA1DRAFT_RS08590 or BA1DRAFT_RS18520) and (BA1DRAFT_RS12450 or BA1DRAFT_RS12455 or BA1DRAFT_RS01890 or BA1DRAFT_RS18540 or BA1DRAFT_RS12580 or BA1DRAFT_RS10510)

63. 14-methyl-3-oxo-pentadecanoyl-ACPNADP+ oxidoreductase (3OAR14M15), EC 1.1.1.100
   14-methyl-3-oxo-pentadecanoyl-ACP + H+ + NADPH ⇌ 14-methyl-3-hydroxy-pentadecanoyl-ACP + NADP+  (cytoplasm)
   Genes: BA1DRAFT_RS08410 or BA1DRAFT_RS02570 or BA1DRAFT_RS10530 or BA1DRAFT_RS18530 or BA1DRAFT_RS04300 or BA1DRAFT_RS12570

64. enoyl-[acyl-carrier-protein] reductase (NADH) (n-C14:0) (EAR140x), EC 1.3.1.9
   H+ + NADH + trans-Tetradec-2-enoyl-[acyl-carrier protein] → Myristoyl-ACP (n-C14:0ACP) + NAD+  (cytoplasm)
   Genes: BA1DRAFT_RS03670

65. 3-oxoacyl-[acyl-carrier-protein] synthase (n-C16:0) (3OAS160), EC 2.3.1.41
   H+ + Malonyl-[acyl-carrier protein] + Myristoyl-ACP (n-C14:0ACP) → 3-Oxohexadecanoyl-[acyl-carrier protein] + acyl carrier protein + CO2  (cytoplasm)
   Genes: ((BA1DRAFT_RS08590 or BA1DRAFT_RS18520) and (BA1DRAFT_RS10510 or BA1DRAFT_RS12580 or BA1DRAFT_RS18540 or BA1DRAFT_RS12455 or BA1DRAFT_RS01890 or BA1DRAFT_RS12450)) or BA1DRAFT_RS10710

66. 3-oxoacyl-[acyl-carrier-protein] reductase (n-C16:0) (3OAR160), EC 1.1.1.100
   3-Oxohexadecanoyl-[acyl-carrier protein] + H+ + NADPH ⇌ R-3-hydroxypalmitoyl-[acyl-carrier protein] + NADP+  (cytoplasm)
   Genes: BA1DRAFT_RS18530 or BA1DRAFT_RS10530 or BA1DRAFT_RS02570 or BA1DRAFT_RS08410 or BA1DRAFT_RS12570 or BA1DRAFT_RS04300

67. 14-methyl-trans-pentadec-2-enoyl-ACPNAD+ oxidoreductase (A-specific) (EAR14M15x), EC 1.3.1.9
   14-methyl-trans-pentadec-2-enoyl-ACP + H+ + NADH → 14-methyl-pentadecanoyl-ACP + NAD+  (cytoplasm)
   Genes: BA1DRAFT_RS03670

68. enoyl-[acyl-carrier-protein] reductase (NADH) (n-C16:0) (EAR160x), EC 1.3.1.9
   H+ + NADH + trans-Hexadec-2-enoyl-[acyl-carrier protein] → NAD+ + Palmitoyl-ACP (n-C16:0ACP)  (cytoplasm)
   Genes: BA1DRAFT_RS03670

69. 3-oxoacyl-[acyl-carrier-protein] synthase (n-C18:0) (3OAS180), EC 2.3.1.41
   H+ + Malonyl-[acyl-carrier protein] + Palmitoyl-ACP (n-C16:0ACP) → 3-Oxooctadecanoyl-[acyl-carrier protein] + acyl carrier protein + CO2  (cytoplasm)
   Genes: (BA1DRAFT_RS10510 or BA1DRAFT_RS12580 or BA1DRAFT_RS18540 or BA1DRAFT_RS12450 or BA1DRAFT_RS12455 or BA1DRAFT_RS01890) and (BA1DRAFT_RS18520 or BA1DRAFT_RS08590)

70. 3-oxoacyl-[acyl-carrier-protein] reductase (n-C18:0) (3OAR180), EC 1.1.1.100
   3-Oxooctadecanoyl-[acyl-carrier protein] + H+ + NADPH ⇌ (R)-3-Hydroxyoctadecanoyl-[acyl-carrier protein] + NADP+  (cytoplasm)
   Genes: BA1DRAFT_RS04300 or BA1DRAFT_RS12570 or BA1DRAFT_RS08410 or BA1DRAFT_RS10530 or BA1DRAFT_RS18530 or BA1DRAFT_RS02570

71. enoyl-[acyl-carrier-protein] reductase (NADH) (n-C18:0) (EAR180x), EC 1.3.1.9
   H+ + NADH + trans-octadec-2-enoyl-[acyl-carrier protein] → NAD+ + Octadecanoyl-ACP (n-C18:0ACP)  (cytoplasm)
   Genes: BA1DRAFT_RS03670

72. enoyl-[acyl-carrier-protein] reductase (NADH) (n-C4:0) (EAR40x), EC 1.3.1.9
   But-2-enoyl-[acyl-carrier protein] + H+ + NADH → Butyryl-ACP (n-C4:0ACP) + NAD+  (cytoplasm)
   Genes: BA1DRAFT_RS03670

73. 3-oxoacyl-[acyl-carrier-protein] synthase (n-C6:0) (3OAS60), EC 2.3.1.41
   Butyryl-ACP (n-C4:0ACP) + H+ + Malonyl-[acyl-carrier protein] → 3-Oxohexanoyl-[acyl-carrier protein] + acyl carrier protein + CO2  (cytoplasm)
   Genes: ((BA1DRAFT_RS08590 or BA1DRAFT_RS18520) and (BA1DRAFT_RS12450 or BA1DRAFT_RS01890 or BA1DRAFT_RS12455 or BA1DRAFT_RS18540 or BA1DRAFT_RS12580 or BA1DRAFT_RS10510)) or BA1DRAFT_RS10710

74. 3-oxoacyl-[acyl-carrier-protein] reductase (n-C6:0) (3OAR60), EC 1.1.1.100
   3-Oxohexanoyl-[acyl-carrier protein] + H+ + NADPH ⇌ (R)-3-Hydroxyhexanoyl-[acyl-carrier protein] + NADP+  (cytoplasm)
   Genes: BA1DRAFT_RS12570 or BA1DRAFT_RS04300 or BA1DRAFT_RS10530 or BA1DRAFT_RS18530 or BA1DRAFT_RS02570 or BA1DRAFT_RS08410

75. 4-methyl-trans-pent-2-enoyl-ACPNAD+ oxidoreductase (A-specific) (EAR4M5x), EC 1.3.1.9
   4-methyl-trans-pent-2-enoyl-ACP + H+ + NADH → 4-methyl-pentanoyl-ACP + NAD+  (cytoplasm)
   Genes: BA1DRAFT_RS03670

76. 4-methyl-pentanoyl-ACPmalonyl-[acyl-carrier-protein] C-acyltransferase (decarboxylating) (3OAS4M5), EC 2.3.1.41
   4-methyl-pentanoyl-ACP + H+ + Malonyl-[acyl-carrier protein] → 6-methyl-3-oxo-heptanoyl-ACP + acyl carrier protein + CO2  (cytoplasm)
   Genes: (BA1DRAFT_RS18520 or BA1DRAFT_RS08590) and (BA1DRAFT_RS01890 or BA1DRAFT_RS12455 or BA1DRAFT_RS12450 or BA1DRAFT_RS18540 or BA1DRAFT_RS12580 or BA1DRAFT_RS10510)

77. 6-methyl-3-oxo-heptanoyl-ACPNADP+ oxidoreductase (3OAR6M7), EC 1.1.1.100
   6-methyl-3-oxo-heptanoyl-ACP + H+ + NADPH ⇌ 6-methyl-3-hydroxy-heptanoyl-ACP + NADP+  (cytoplasm)
   Genes: BA1DRAFT_RS12570 or BA1DRAFT_RS04300 or BA1DRAFT_RS02570 or BA1DRAFT_RS10530 or BA1DRAFT_RS18530 or BA1DRAFT_RS08410

78. enoyl-[acyl-carrier-protein] reductase (NADH) (n-C6:0) (EAR60x), EC 1.3.1.9
   H+ + NADH + trans-Hex-2-enoyl-[acyl-carrier protein] → Hexanoyl-ACP (n-C6:0ACP) + NAD+  (cytoplasm)
   Genes: BA1DRAFT_RS03670

79. 3-oxoacyl-[acyl-carrier-protein] synthase (n-C8:0) (3OAS80), EC 2.3.1.41
   H+ + Hexanoyl-ACP (n-C6:0ACP) + Malonyl-[acyl-carrier protein] → 3-Oxooctanoyl-[acyl-carrier protein] + acyl carrier protein + CO2  (cytoplasm)
   Genes: ((BA1DRAFT_RS10510 or BA1DRAFT_RS12580 or BA1DRAFT_RS18540 or BA1DRAFT_RS12450 or BA1DRAFT_RS12455 or BA1DRAFT_RS01890) and (BA1DRAFT_RS18520 or BA1DRAFT_RS08590)) or BA1DRAFT_RS10710

80. 3-oxoacyl-[acyl-carrier-protein] reductase (n-C8:0) (3OAR80), EC 1.1.1.100
   3-Oxooctanoyl-[acyl-carrier protein] + H+ + NADPH ⇌ (R)-3-Hydroxyoctanoyl-[acyl-carrier protein] + NADP+  (cytoplasm)
   Genes: BA1DRAFT_RS04300 or BA1DRAFT_RS12570 or BA1DRAFT_RS08410 or BA1DRAFT_RS10530 or BA1DRAFT_RS18530 or BA1DRAFT_RS02570

81. 6-methyl-trans-hept-2-enoyl-ACPNAD+ oxidoreductase (A-specific) (EAR6M7x), EC 1.3.1.9
   6-methyl-trans-hept-2-enoyl-ACP + H+ + NADH → 6-methyl-heptanoyl-ACP + NAD+  (cytoplasm)
   Genes: BA1DRAFT_RS03670

82. 6-methyl-heptanoyl-ACPmalonyl-[acyl-carrier-protein] C-acyltransferase (decarboxylating) (3OAS6M7), EC 2.3.1.41
   6-methyl-heptanoyl-ACP + H+ + Malonyl-[acyl-carrier protein] → 8-methyl-3-oxo-nonanoyl-ACP + acyl carrier protein + CO2  (cytoplasm)
   Genes: (BA1DRAFT_RS08590 or BA1DRAFT_RS18520) and (BA1DRAFT_RS12580 or BA1DRAFT_RS10510 or BA1DRAFT_RS12450 or BA1DRAFT_RS12455 or BA1DRAFT_RS01890 or BA1DRAFT_RS18540)

83. 8-methyl-3-oxo-nonanoyl-ACPNADP+ oxidoreductase (3OAR8M9), EC 1.1.1.100
   8-methyl-3-oxo-nonanoyl-ACP + H+ + NADPH ⇌ 8-methyl-3-hydroxy-nonanoyl-ACP + NADP+  (cytoplasm)
   Genes: BA1DRAFT_RS12570 or BA1DRAFT_RS04300 or BA1DRAFT_RS02570 or BA1DRAFT_RS10530 or BA1DRAFT_RS18530 or BA1DRAFT_RS08410

84. enoyl-[acyl-carrier-protein] reductase (NADH) (n-C8:0) (EAR80x), EC 1.3.1.9
   H+ + NADH + trans-Oct-2-enoyl-[acyl-carrier protein] → NAD+ + Octanoyl-ACP (n-C8:0ACP)  (cytoplasm)
   Genes: BA1DRAFT_RS03670

85. 3-oxoacyl-[acyl-carrier-protein] synthase (n-C10:0) (3OAS100), EC 2.3.1.41
   H+ + Malonyl-[acyl-carrier protein] + Octanoyl-ACP (n-C8:0ACP) → 3-Oxodecanoyl-[acyl-carrier protein] + acyl carrier protein + CO2  (cytoplasm)
   Genes: ((BA1DRAFT_RS12580 or BA1DRAFT_RS10510 or BA1DRAFT_RS12450 or BA1DRAFT_RS01890 or BA1DRAFT_RS12455 or BA1DRAFT_RS18540) and (BA1DRAFT_RS08590 or BA1DRAFT_RS18520)) or BA1DRAFT_RS10710

86. 3-oxoacyl-[acyl-carrier-protein] reductase (n-C10:0) (3OAR100), EC 1.1.1.100
   3-Oxodecanoyl-[acyl-carrier protein] + H+ + NADPH ⇌ (R)-3-Hydroxydecanoyl-[acyl-carrier protein] + NADP+  (cytoplasm)
   Genes: BA1DRAFT_RS04300 or BA1DRAFT_RS12570 or BA1DRAFT_RS08410 or BA1DRAFT_RS18530 or BA1DRAFT_RS10530 or BA1DRAFT_RS02570

87. 8-methyl-trans-non-2-enoyl-ACPNAD+ oxidoreductase (A-specific) (EAR8M9x), EC 1.3.1.9
   8-methyl-trans-non-2-enoyl-ACP + H+ + NADH → 8-methyl-nonanoyl-ACP + NAD+  (cytoplasm)
   Genes: BA1DRAFT_RS03670

88. 8-methyl-nonanoyl-ACPmalonyl-[acyl-carrier-protein] C-acyltransferase (decarboxylating) (3OAS8M9), EC 2.3.1.41
   8-methyl-nonanoyl-ACP + H+ + Malonyl-[acyl-carrier protein] → 10-methyl-3-oxo-undecanoyl-ACP + acyl carrier protein + CO2  (cytoplasm)
   Genes: (BA1DRAFT_RS12450 or BA1DRAFT_RS12455 or BA1DRAFT_RS01890 or BA1DRAFT_RS18540 or BA1DRAFT_RS12580 or BA1DRAFT_RS10510) and (BA1DRAFT_RS08590 or BA1DRAFT_RS18520)

89. 10-methyl-3-oxo-undecanoyl-ACPNADP+ oxidoreductase (3OAR10M11), EC 1.1.1.100
   10-methyl-3-oxo-undecanoyl-ACP + H+ + NADPH ⇌ 10-methyl-3-hydroxy-undecanoyl-ACP + NADP+  (cytoplasm)
   Genes: BA1DRAFT_RS04300 or BA1DRAFT_RS12570 or BA1DRAFT_RS08410 or BA1DRAFT_RS02570 or BA1DRAFT_RS10530 or BA1DRAFT_RS18530

90. 3-hydroxyacyl-CoA dehydratase (3-hydroxyisobutyryl-CoA) (ECOAH12), EC 4.2.1.17
   2-Methylprop-2-enoyl-CoA + H2O → (S)-3-Hydroxyisobutyryl-CoA  (cytoplasm)
   Genes: BA1DRAFT_RS07785 or BA1DRAFT_RS09535

91. 2-Methylprop-2-enoyl-CoA (2-Methylbut-2-enoyl-CoA) (ECOAH9), EC 4.2.1.17
   2-methylcrotonoyl-CoA(4-) + H2O ⇌ (2S,3S)-3-hydroxy-2-methylbutanoyl-CoA(4-)  (cytoplasm)
   Genes: BA1DRAFT_RS09535 or BA1DRAFT_RS07785

92. 3-hydroxyacyl-CoA dehydrogenase (2-Methylacetoacetyl-CoA) (HACD9), EC 1.1.1.35
   (2S,3S)-3-hydroxy-2-methylbutanoyl-CoA(4-) + NAD+ ⇌ 2-methylacetoacetyl-CoA(4-) + H+ + NADH  (cytoplasm)
   Genes: (BA1DRAFT_RS07785 or BA1DRAFT_RS09535) and unknown gene

93. Fatty-Acid- Coenzyme A Ligase (Tetradecanoate) (FACOAL140i), EC 6.2.1.3
   ATP + CoA + tetradecanoate (n-C14:0) → AMP + Diphosphate + Tetradecanoyl-CoA (n-C14:0CoA)  (cytoplasm)
   Genes: BA1DRAFT_RS12465 or BA1DRAFT_RS01570 or BA1DRAFT_RS21155 or BA1DRAFT_RS01370 or BA1DRAFT_RS07050 or BA1DRAFT_RS08555 or BA1DRAFT_RS01360 or BA1DRAFT_RS04420

94. C160 Fatty Acid Activation (FACOAL160i), EC 6.2.1.3
   ATP + CoA + Hexadecanoate (n-C16:0) → AMP + Palmitoyl-CoA (n-C16:0CoA) + Diphosphate  (cytoplasm)
   Genes: BA1DRAFT_RS01360 or BA1DRAFT_RS04420 or BA1DRAFT_RS08555 or BA1DRAFT_RS07050 or BA1DRAFT_RS01370 or BA1DRAFT_RS21155 or BA1DRAFT_RS01570 or BA1DRAFT_RS12465

95. Fatty-Acid- Coenzyme A Ligase (Hexadecenoate) (FACOAL161)
   ATP + CoA + Hexadecenoate (n-C16:1) ⇌ AMP + Hexadecenoyl-CoA (n-C16:1CoA) + Diphosphate  (cytoplasm)
   Genes: BA1DRAFT_RS07050 or BA1DRAFT_RS08555 or BA1DRAFT_RS04420 or BA1DRAFT_RS01360 or BA1DRAFT_RS12465 or BA1DRAFT_RS21155 or BA1DRAFT_RS01370 or BA1DRAFT_RS01570

96. C180 Fatty Acid Activation (FACOAL180i), EC 6.2.1.3
   ATP + CoA + octadecanoate (n-C18:0) → AMP + Diphosphate + Stearoyl-CoA (n-C18:0CoA)  (cytoplasm)
   Genes: BA1DRAFT_RS01570 or BA1DRAFT_RS21155 or BA1DRAFT_RS01370 or BA1DRAFT_RS12465 or BA1DRAFT_RS01360 or BA1DRAFT_RS04420 or BA1DRAFT_RS07050 or BA1DRAFT_RS08555

97. C181 Fatty Acid Activation (FACOAL181i), EC 6.2.1.3
   ATP + CoA + octadecenoate (n-C18:1) → AMP + Octadecenoyl-CoA (n-C18:1CoA) + Diphosphate  (cytoplasm)
   Genes: BA1DRAFT_RS01570 or BA1DRAFT_RS01370 or BA1DRAFT_RS21155 or BA1DRAFT_RS12465 or BA1DRAFT_RS01360 or BA1DRAFT_RS04420 or BA1DRAFT_RS08555 or BA1DRAFT_RS07050

98. fatty-acid--CoA ligase (ANTEISO15) (FACOALAI15), EC 6.2.1.3
   ATP + CoA + Fatty acid (Anteiso-C15:0) ⇌ fa4coa,Anteiso-C15:0 CoA Anteisopentadecanoyl-CoA + AMP + Diphosphate  (cytoplasm)
   Genes: BA1DRAFT_RS07050 or BA1DRAFT_RS08555 or BA1DRAFT_RS01360 or BA1DRAFT_RS04420 or BA1DRAFT_RS12465 or BA1DRAFT_RS01570 or BA1DRAFT_RS21155 or BA1DRAFT_RS01370

99. fatty-acid--CoA ligase (ANTEISO17) (FACOALAI17), EC 6.2.1.3
   ATP + CoA + Fatty acid (Anteiso-C17:0) ⇌ fa12coa,Anteiso-C17:0 CoA Anteisoheptadecanoyl-CoA + AMP + Diphosphate  (cytoplasm)
   Genes: BA1DRAFT_RS07050 or BA1DRAFT_RS08555 or BA1DRAFT_RS01360 or BA1DRAFT_RS04420 or BA1DRAFT_RS12465 or BA1DRAFT_RS21155 or BA1DRAFT_RS01370 or BA1DRAFT_RS01570

100. fatty-acid--CoA ligase (ISO14) (FACOALI14), EC 6.2.1.3
   ATP + CoA + Fatty acid (Iso-C14:0) ⇌ AMP + fa1coa,Iso-C14:0 CoA Isotetradecanoyl-CoA + Diphosphate  (cytoplasm)
   Genes: BA1DRAFT_RS12465 or BA1DRAFT_RS21155 or BA1DRAFT_RS01370 or BA1DRAFT_RS01570 or BA1DRAFT_RS07050 or BA1DRAFT_RS08555 or BA1DRAFT_RS04420 or BA1DRAFT_RS01360

101. fatty-acid--CoA ligase (ISO15) (FACOALI15), EC 6.2.1.3
   ATP + CoA + Fatty acid (Iso-C15:0) ⇌ AMP + fa3coa,Iso-C15:0 CoA Isopentadecanoyl-CoA + Diphosphate  (cytoplasm)
   Genes: BA1DRAFT_RS07050 or BA1DRAFT_RS08555 or BA1DRAFT_RS04420 or BA1DRAFT_RS01360 or BA1DRAFT_RS12465 or BA1DRAFT_RS01570 or BA1DRAFT_RS21155 or BA1DRAFT_RS01370

102. fatty-acid--CoA ligase (ISO16) (FACOALI16), EC 6.2.1.3
   ATP + CoA + Fatty acid (iso-C16:0) ⇌ AMP + fa6coa,Iso-C16:0 CoA Isohexadecanoyl-CoA + Diphosphate  (cytoplasm)
   Genes: BA1DRAFT_RS04420 or BA1DRAFT_RS01360 or BA1DRAFT_RS08555 or BA1DRAFT_RS07050 or BA1DRAFT_RS01370 or BA1DRAFT_RS21155 or BA1DRAFT_RS01570 or BA1DRAFT_RS12465

103. fatty-acid--CoA ligase (ISO17) (FACOALI17), EC 6.2.1.3
   ATP + CoA + Fatty acid (Iso-C17:0) ⇌ AMP + fa11coa, Iso-C17:0 CoA Isoheptadecanoyl-CoA + Diphosphate  (cytoplasm)
   Genes: BA1DRAFT_RS12465 or BA1DRAFT_RS01570 or BA1DRAFT_RS21155 or BA1DRAFT_RS01370 or BA1DRAFT_RS07050 or BA1DRAFT_RS08555 or BA1DRAFT_RS01360 or BA1DRAFT_RS04420

104. 3-hydroxyacyl-CoA dehydrogenase (acetoacetyl-CoA) (HACD1), EC 1.1.1.35
   Acetoacetyl-CoA + H+ + NADH ⇌ (S)-3-hydroxybutanoyl-CoA(4-) + NAD+  (cytoplasm)
   Genes: unknown gene and (BA1DRAFT_RS09535 or BA1DRAFT_RS07785)

105. 3-hydroxyacyl-CoA dehydratase (3-hydroxybutanoyl-CoA) (ECOAH1), EC 4.2.1.17
   (S)-3-hydroxybutanoyl-CoA(4-) ⇌ crotonoyl-CoA(4-) + H2O  (cytoplasm)
   Genes: BA1DRAFT_RS07785 or BA1DRAFT_RS09535

106. 3-hydroxyacyl-CoA dehydrogenase (3-oxohexanoyl-CoA) (HACD2), EC 1.1.1.35
   3-Oxohexanoyl-CoA + H+ + NADH ⇌ (S)-3-Hydroxyhexanoyl-CoA + NAD+  (cytoplasm)
   Genes: unknown gene and (BA1DRAFT_RS09535 or BA1DRAFT_RS07785)

107. 3-hydroxyacyl-CoA dehydrogenase (3-oxooctanoyl-CoA) (HACD3), EC 1.1.1.35
   3-Oxooctanoyl-CoA + H+ + NADH ⇌ (S)-3-Hydroxyoctanoyl-CoA + NAD+  (cytoplasm)
   Genes: unknown gene and (BA1DRAFT_RS07785 or BA1DRAFT_RS09535)

108. 3-hydroxyacyl-CoA dehydratase (3-hydroxyoctanoyl-CoA) (ECOAH3), EC 4.2.1.17
   (S)-3-Hydroxyoctanoyl-CoA ⇌ H2O + trans-Oct-2-enoyl-CoA  (cytoplasm)
   Genes: BA1DRAFT_RS07785 or BA1DRAFT_RS09535

109. 3-hydroxyacyl-CoA dehydrogenase (3-oxodecanoyl-CoA) (HACD4), EC 1.1.1.35
   3-Oxodecanoyl-CoA + H+ + NADH ⇌ (S)-3-Hydroxydecanoyl-CoA + NAD+  (cytoplasm)
   Genes: (BA1DRAFT_RS07785 or BA1DRAFT_RS09535) and unknown gene

110. 3-hydroxyacyl-CoA dehydratase (3-hydroxydecanoyl-CoA) (ECOAH4), EC 4.2.1.17
   (S)-3-Hydroxydecanoyl-CoA ⇌ trans-Dec-2-enoyl-CoA + H2O  (cytoplasm)
   Genes: BA1DRAFT_RS09535 or BA1DRAFT_RS07785

111. 3-hydroxyacyl-CoA dehydrogenase (3-oxododecanoyl-CoA) (HACD5), EC 1.1.1.35
   3-Oxododecanoyl-CoA + H+ + NADH ⇌ (S)-3-Hydroxydodecanoyl-CoA + NAD+  (cytoplasm)
   Genes: (BA1DRAFT_RS07785 or BA1DRAFT_RS09535) and unknown gene

112. 3-hydroxyacyl-CoA dehydratase (3-hydroxydodecanoyl-CoA) (ECOAH5), EC 4.2.1.17
   (S)-3-Hydroxydodecanoyl-CoA ⇌ trans-Dodec-2-enoyl-CoA + H2O  (cytoplasm)
   Genes: BA1DRAFT_RS09535 or BA1DRAFT_RS07785

113. 3-hydroxyacyl-CoA dehydrogenase (3-oxotetradecanoyl-CoA) (HACD6), EC 1.1.1.35
   3-Oxotetradecanoyl-CoA + H+ + NADH ⇌ (S)-3-Hydroxytetradecanoyl-CoA + NAD+  (cytoplasm)
   Genes: unknown gene and (BA1DRAFT_RS07785 or BA1DRAFT_RS09535)

114. 3-hydroxyacyl-CoA dehydratase (3-hydroxytetradecanoyl-CoA) (ECOAH6), EC 4.2.1.17
   (S)-3-Hydroxytetradecanoyl-CoA ⇌ H2O + trans-Tetradec-2-enoyl-CoA  (cytoplasm)
   Genes: BA1DRAFT_RS07785 or BA1DRAFT_RS09535

115. 3-hydroxyacyl-CoA dehydrogenase (3-oxohexadecanoyl-CoA) (HACD7), EC 1.1.1.35
   3-oxopalmitoyl-CoA(4-) + H+ + NADH ⇌ (S)-3-Hydroxyhexadecanoyl-CoA + NAD+  (cytoplasm)
   Genes: unknown gene and (BA1DRAFT_RS07785 or BA1DRAFT_RS09535)

116. 3-hydroxyacyl-CoA dehydratase (3-hydroxyhexadecanoyl-CoA) (ECOAH7), EC 4.2.1.17
   (S)-3-Hydroxyhexadecanoyl-CoA ⇌ H2O + trans-Hexadec-2-enoyl-CoA  (cytoplasm)
   Genes: BA1DRAFT_RS09535 or BA1DRAFT_RS07785

117. 3-hydroxyadipyl-CoA dehydrogenase (NADH) (HADPCOADH3), EC 1.1.1.35
   (3S)-3-Hydroxyadipyl-CoA + NAD+ → H+ + NADH + 3-Oxoadipyl-CoA  (cytoplasm)
   Genes: unknown gene and (BA1DRAFT_RS09535 or BA1DRAFT_RS07785)

118. beta-ketoacyl-ACP synthase (KAS14), EC 2.3.1.41
   Acetyl-ACP + H+ + Malonyl-[acyl-carrier protein] → acyl carrier protein + Acetoacetyl-ACP + CO2  (cytoplasm)
   Genes: ((BA1DRAFT_RS10510 or BA1DRAFT_RS12580 or BA1DRAFT_RS18540 or BA1DRAFT_RS01890 or BA1DRAFT_RS12455 or BA1DRAFT_RS12450) and (BA1DRAFT_RS18520 or BA1DRAFT_RS08590)) or BA1DRAFT_RS10710

119. 3-oxoacyl-[acyl-carrier-protein] reductase (n-C4:0) (3OAR40), EC 1.1.1.100
   Acetoacetyl-ACP + H+ + NADPH ⇌ (3R)-3-Hydroxyacyl-[acyl-carrier protein] + NADP+  (cytoplasm)
   Genes: BA1DRAFT_RS18530 or BA1DRAFT_RS10530 or BA1DRAFT_RS02570 or BA1DRAFT_RS08410 or BA1DRAFT_RS12570 or BA1DRAFT_RS04300

Genes: BA1DRAFT_RS04300, BA1DRAFT_RS12570, BA1DRAFT_RS08410, BA1DRAFT_RS18530, BA1DRAFT_RS10530, BA1DRAFT_RS02570, BA1DRAFT_RS12580, BA1DRAFT_RS10510, BA1DRAFT_RS12450, BA1DRAFT_RS01890, BA1DRAFT_RS12455, BA1DRAFT_RS18540, BA1DRAFT_RS08590, BA1DRAFT_RS18520, BA1DRAFT_RS10710, BA1DRAFT_RS03670, BA1DRAFT_RS07785, BA1DRAFT_RS09535, BA1DRAFT_RS12465, BA1DRAFT_RS01570, BA1DRAFT_RS21155, BA1DRAFT_RS01370, BA1DRAFT_RS07050, BA1DRAFT_RS08555, BA1DRAFT_RS01360, BA1DRAFT_RS04420